Selenocysteinyl-tRNA(Sec) biosynthesis in Aquabacterium commune

Class: Aminoacyl-tRNA biosynthesis. Proteins placed by automatic annotation (unreviewed entries).

Sub-pathway: L-seryl-tRNA(Sec) from L-serine and tRNA(Sec)
Step 1 of 1: serine--tRNA ligase (EC 6.1.1.11). Genes: serS (EV672_101729, A0A4R6RRM1)
  tRNA(Ser) + L-serine + ATP = L-seryl-tRNA(Ser) + AMP + diphosphate + H(+) [RHEA:12292]
  tRNA(Sec) + L-serine + ATP = L-seryl-tRNA(Sec) + AMP + diphosphate + H(+) [RHEA:42580]
